One subsystem of AGORA2 Coprobacillus cateniformis D6, a genome-scale metabolic model of Coprobacillus cateniformis D6, version 2.01: 3 reactions and 3 genes.

1. biotin-[acetyl-CoA-carboxylase] ligase, irreversible, EC 6.2.1.11, 6.3.4.9, 6.3.4.10, 6.3.4.11, 6.3.4.15
   Biotinyl-5-AMP + Diphosphate -> ATP + Biotin + H+  (cytosol)
   Genes: HMPREF0273_RS0115470

2. Holocarboxylase Synthestase (Biotin Protein Ligase)
   Apocarboxylase (Lys residue) + Biotinyl-5-AMP -> AMP + Holocarboxylase (biotin covalent bound to Lys residue of apoC) + H+  (cytosol)
   Genes: HMPREF0273_RS0115470

3. biotin-carboxyl-carrier-protein:carbon-dioxide ligase (ADP-forming)
   Holocarboxylase (biotin covalent bound to Lys residue of apoC) + ATP + Bicarbonate -> ADP + Carboxybiotin-carboxyl-carrier protein + H+ + phosphate  (cytosol)
   Genes: HMPREF0273_RS0115470 and accB [HMPREF0273_RS0115415] and accC [HMPREF0273_RS0115420]

Subsystem: Biotin metabolism